# Phytohormone action > gibberellin > perception and signal transduction > substrate adaptor of SCF ubiquitin ligase (SLY)

Organism: Sequoiadendron giganteum
Source: MapMan bin assignment (PLAZA 5.0)

Genes assigned to this bin (13):
SEGI_32242 SEGI_41552 SEGI_22599 SEGI_26864 SEGI_04440 SEGI_08538 SEGI_17994 SEGI_33552 SEGI_09392 SEGI_31117 SEGI_27650 SEGI_11383 SEGI_31567

Identifier: 11.6.2.3
Parent bin: Phytohormone action > gibberellin > perception and signal transduction
